MapMan bin: Vesicle trafficking > Golgi-ER retrograde trafficking > vesicle tethering > COG tethering complex > component COG4
Species: Vanilla planifolia
Database: MapMan bin assignment (PLAZA 5.0)
Identifier: 22.2.3.1.4
Parent bin: Vesicle trafficking > Golgi-ER retrograde trafficking > vesicle tethering > COG tethering complex

Genes assigned to this bin (1):
- HPP92_001559
